MapMan bin: Coenzyme metabolism > tetrahydrofolate metabolism > pterin biosynthesis
Species: Saccharum spontaneum
Database: MapMan bin assignment (PLAZA 5.0)
Identifier: 7.5.2
Parent bin: Coenzyme metabolism > tetrahydrofolate metabolism
Child terms with annotated genes: Coenzyme metabolism > tetrahydrofolate metabolism > pterin biosynthesis > GTP-cyclohydrolase (GCH1) (4); Coenzyme metabolism > tetrahydrofolate metabolism > pterin biosynthesis > dihydroneopterin aldolase (2)

Coenzyme metabolism > tetrahydrofolate metabolism > pterin biosynthesis > GTP-cyclohydrolase (GCH1) (4):
- Sspon.05G0001690-1A
- Sspon.05G0001690-1T
- Sspon.05G0001690-2B
- Sspon.05G0001690-3D

Coenzyme metabolism > tetrahydrofolate metabolism > pterin biosynthesis > dihydroneopterin aldolase (2):
- Sspon.02G0035930-1B
- Sspon.02G0035930-2D
